Organism: Leptotrichia wadei. Proteins placed by automatic annotation (unreviewed entries).

Sub-pathway: UMP from uracil
Step 1 of 1: uracil phosphoribosyltransferase (EC 2.4.2.9). Genes: upp (HMPREF3180_01439, A0A134A9L9)
  UMP + diphosphate = 5-phospho-alpha-D-ribose 1-diphosphate + uracil [RHEA:13017]

Sub-pathway: UMP from uridine
Step 1 of 1: uridine/cytidine kinase (EC 2.7.1.48). Genes: udk (HMPREF3180_01154, A0A134ACU3)
  uridine + ATP = UMP + ADP + H(+) [RHEA:16825]
  cytidine + ATP = CMP + ADP + H(+) [RHEA:24674]

Pathway: UMP biosynthesis via salvage pathway (pyrimidine metabolism) in Leptotrichia wadei.
